Sphingolipid metabolism in Amorphotheca resinae ATCC 22711

Class: Lipid metabolism. Proteins placed by automatic annotation (unreviewed entries).

Other members. Genes: M430DRAFT_22586 (A0A2T3ASB4), M430DRAFT_33896 (A0A2T3B968)
